Organism: Paracoccus isoporae. Proteins placed by automatic annotation (unreviewed entries).

Member: glycine hydroxymethyltransferase (EC 2.1.2.1); D-alanine 2-hydroxymethyltransferase (EC 2.1.2.7). Genes: glyA (SAMN05421538_105140, A0A1G7BLV1)
  (6R)-5,10-methylene-5,6,7,8-tetrahydrofolate + glycine + H2O = (6S)-5,6,7,8-tetrahydrofolate + L-serine [RHEA:15481]
  (6R)-5,10-methylene-5,6,7,8-tetrahydrofolate + D-alanine + H2O = 2-methylserine + (6S)-5,6,7,8-tetrahydrofolate [RHEA:10064]
Member: methylenetetrahydrofolate reductase (NADH) (EC 1.5.1.54); methylenetetrahydrofolate reductase [NAD(P)H] (EC 1.5.1.20). Genes: SAMN05421538_10360 (A0A1G6YSS1)
  (6S)-5-methyl-5,6,7,8-tetrahydrofolate + NAD(+) = (6R)-5,10-methylene-5,6,7,8-tetrahydrofolate + NADH + H(+) [RHEA:19821]
Member: methenyltetrahydrofolate cyclohydrolase (EC 3.5.4.9); methylenetetrahydrofolate dehydrogenase (NADP(+)) (EC 1.5.1.5). Genes: folD (SAMN05421538_10347, A0A1G6YSV7)
  (6R)-5,10-methenyltetrahydrofolate + H2O = (6R)-10-formyltetrahydrofolate + H(+) [RHEA:23700]
  (6R)-5,10-methylene-5,6,7,8-tetrahydrofolate + NADP(+) = (6R)-5,10-methenyltetrahydrofolate + NADPH [RHEA:22812]

Pathway: tetrahydrofolate interconversion (one-carbon metabolism) in Paracoccus isoporae.
